Organism: Rugosibacter aromaticivorans. Proteins placed by automatic annotation (unreviewed entries).

Sub-pathway: (R)-pantoate from 3-methyl-2-oxobutanoate
Step 1 of 2: 3-methyl-2-oxobutanoate hydroxymethyltransferase (EC 2.1.2.11). Genes: panB (PG1C_09945, A0A0C5JMT4)
  (6R)-5,10-methylene-5,6,7,8-tetrahydrofolate + 3-methyl-2-oxobutanoate + H2O = 2-dehydropantoate + (6S)-5,6,7,8-tetrahydrofolate [RHEA:11824]
Step 2 of 2: 2-dehydropantoate 2-reductase (EC 1.1.1.169). Genes: PG1C_03620 (A0A0C5J780)
  (R)-pantoate + NADP(+) = 2-dehydropantoate + NADPH + H(+) [RHEA:16233]

Sub-pathway: beta-alanine from L-aspartate
Step 1 of 1: aspartate 1-decarboxylase (EC 4.1.1.11). Genes: panD (PG1C_09935, A0A0C5JAG5)
  L-aspartate + H(+) = beta-alanine + CO2 [RHEA:19497]

Sub-pathway: (R)-pantothenate from (R)-pantoate and beta-alanine
Step 1 of 1: pantoate--beta-alanine ligase (AMP-forming) (EC 6.3.2.1). Genes: panC (PG1C_09940, A0A0C5J9R4)
  (R)-pantoate + beta-alanine + ATP = (R)-pantothenate + AMP + diphosphate + H(+) [RHEA:10912]

Pathway: (R)-pantothenate biosynthesis (cofactor biosynthesis) in Rugosibacter aromaticivorans.
